# Multi-process regulation > circadian clock system > circadian clock regulator (FIO1)

Organism: Secale cereale
Source: MapMan bin assignment (PLAZA 5.0)

Genes assigned to this bin (2):
- GWHGASIY030717
- GWHGASIY032647

Identifier: 27.1.8
Parent bin: Multi-process regulation > circadian clock system
